AGORA2 Bacteroides caccae ERR1022460: Glycine, serine, alanine, and threonine metabolism
Organism: Bacteroides caccae ERR1022460
16 reactions and 20 genes.

1. aspartate kinase, irreversible
   L-aspartate + ATP → 4-Phospho-L-aspartate + ADP  (cytosol)
   Genes: ERR1022460.contigs.RAST.CDS.802 or ERR1022460.contigs.RAST.CDS.1047 or ERR1022460.contigs.RAST.CDS.1878

2. aspartate-semialdehyde dehydrogenase, EC 1.2.1.11
   L-Aspartate 4-semialdehyde + NADP+ + phosphate ⇌ 4-Phospho-L-aspartate + H+ + NADPH  (cytosol)
   Genes: ERR1022460.contigs.RAST.CDS.3031
   MetaNetX MNXR832

3. Choline sulfate sulfohydrolase, EC 3.1.6.6
   Choline sulfate + H2O → Choline + H+ + sulfate  (cytosol)
   Genes: ERR1022460.contigs.RAST.CDS.2679 or ERR1022460.contigs.RAST.CDS.4443
   MetaNetX MNXR1156

4. homoserine dehydrogenase (NADH), EC 1.1.1.3
   L-homoserine + NAD+ ⇌ L-Aspartate 4-semialdehyde + H+ + NADH  (cytosol)
   Genes: ERR1022460.contigs.RAST.CDS.1878
   MetaNetX MNXR3044

5. homoserine dehydrogenase (NADPH), EC 1.1.1.3
   L-homoserine + NADP+ ⇌ L-Aspartate 4-semialdehyde + H+ + NADPH  (cytosol)
   Genes: ERR1022460.contigs.RAST.CDS.1878
   MetaNetX MNXR3045

6. 3-Phospho-D-glycerateNAD+ 2-oxidoreductase, EC 1.1.1.95
   3-Phospho-D-glycerate + NAD+ ⇌ 3-phosphonatooxypyruvate(3-) + H+ + NADH  (cytosol)
   Genes: ERR1022460.contigs.RAST.CDS.4200 or ERR1022460.contigs.RAST.CDS.593
   MetaNetX MNXR4184

7. Phosphoserine Transaminase, EC 2.6.1.52
   3-phosphonatooxypyruvate(3-) + L-glutamate → 2-Oxoglutarate + O-Phospho-L-serine  (cytosol)
   Genes: ERR1022460.contigs.RAST.CDS.592
   Rhea 14332; KEGG R04173; MetaNetX MNXR103225

8. Phosphoserine Phosphatase (L-Serine), EC 3.1.3.3
   H2O + O-Phospho-L-serine → phosphate + L-serine  (cytosol)
   Genes: ERR1022460.contigs.RAST.CDS.1677
   Rhea 21211; KEGG R00582; MetaNetX MNXR103260

9. Glycine Hydroxymethyltransferase, Reversible, EC 2.1.2.1
   L-serine + 5,6,7,8-Tetrahydrofolate ⇌ Glycine + H2O + 5,10-Methylenetetrahydrofolate  (cytosol)
   Genes: ERR1022460.contigs.RAST.CDS.894
   Rhea 15484; KEGG R00945; MetaNetX MNXR100142

10. glycine-cleavage complex, EC 1.4.4.2
   Glycine + H+ + Lipoylprotein → S-Aminomethyldihydrolipoylprotein + CO2  (cytosol)
   Genes: ERR1022460.contigs.RAST.CDS.599
   MetaNetX MNXR55549

11. glycine cleavage complex, EC 2.1.2.10
   S-Aminomethyldihydrolipoylprotein + 5,6,7,8-Tetrahydrofolate → Dihydrolipolprotein + 5,10-Methylenetetrahydrofolate + Ammonium  (cytosol)
   Genes: ERR1022460.contigs.RAST.CDS.427 and ERR1022460.contigs.RAST.CDS.2442
   MetaNetX MNXR82977

12. glycine-cleavage complex, EC 1.8.1.4
   Dihydrolipolprotein + NAD+ → H+ + Lipoylprotein + NADH  (cytosol)
   Genes: ERR1022460.contigs.RAST.CDS.695 or (ERR1022460.contigs.RAST.CDS.599 and ERR1022460.contigs.RAST.CDS.2442) or (unknown gene and ERR1022460.contigs.RAST.CDS.2442 and unknown gene)
   MetaNetX MNXR2572

13. glycine C-acetyltransferase, EC 2.3.1.29
   Acetyl-CoA + Glycine ⇌ L-2-amino-3-oxobutanoic acid + CoA  (cytosol)
   Genes: ERR1022460.contigs.RAST.CDS.94 or ERR1022460.contigs.RAST.CDS.1043
   MetaNetX MNXR69171

14. Threonine Aldolase, EC 4.1.2.5
   L-threonine ⇌ Acetaldehyde + Glycine  (cytosol)
   Genes: ERR1022460.contigs.RAST.CDS.2400
   MetaNetX MNXR5055

15. Threonine Synthase, EC 4.2.3.1
   H2O + O-phosphonato-L-homoserine(2-) → phosphate + L-threonine  (cytosol)
   Genes: ERR1022460.contigs.RAST.CDS.1876
   KEGG R01466; MetaNetX MNXR104846

16. L-threonine dehydrogenase, EC 1.1.1.103
   NAD+ + L-threonine → L-2-amino-3-oxobutanoic acid + H+ + NADH  (cytosol)
   Genes: ERR1022460.contigs.RAST.CDS.1042
   MetaNetX MNXR69968

Genes: ERR1022460.contigs.RAST.CDS.3031, ERR1022460.contigs.RAST.CDS.802, ERR1022460.contigs.RAST.CDS.1047, ERR1022460.contigs.RAST.CDS.1878, ERR1022460.contigs.RAST.CDS.2679, ERR1022460.contigs.RAST.CDS.4443, ERR1022460.contigs.RAST.CDS.599, ERR1022460.contigs.RAST.CDS.427, ERR1022460.contigs.RAST.CDS.2442, ERR1022460.contigs.RAST.CDS.695, ERR1022460.contigs.RAST.CDS.894, ERR1022460.contigs.RAST.CDS.94, ERR1022460.contigs.RAST.CDS.1043, ERR1022460.contigs.RAST.CDS.4200, ERR1022460.contigs.RAST.CDS.593, ERR1022460.contigs.RAST.CDS.592, ERR1022460.contigs.RAST.CDS.1677, ERR1022460.contigs.RAST.CDS.2400, ERR1022460.contigs.RAST.CDS.1042, ERR1022460.contigs.RAST.CDS.1876